One subsystem of EMBL GEMs Clostridium grantii DSM 8605, a genome-scale metabolic model of Clostridium grantii DSM 8605: 11 reactions and 10 genes.
The model file names no subsystems; reactions are grouped by the subsystem or pathway that their identifiers have in BiGG, VMH, KEGG or MetaCyc, so a group may be only a fragment of its pathway.

reaction | equation | compartment | EC | gene rule | PMID
Formate-tetrahydrofolate ligase | ATP + Formate + 5,6,7,8-Tetrahydrofolate -> 10-Formyltetrahydrofolate + ADP + Phosphate | cytosol | 6.3.4.3 | WP_073337233.1 or WP_073340830.1 | -
Methenyltetrahydrofolate cyclohydrolase | H2O + 5,10-Methenyltetrahydrofolate <-> 10-Formyltetrahydrofolate + H+ | cytosol | 3.5.4.9 | WP_073337233.1 or WP_073337331.1 or WP_073340830.1 | -
Glycolaldehyde dehydrogenase | Glycolaldehyde + H2O + NAD+ -> Glycolate + 2 H+ + NADH | cytosol | 1.2.1.21 | WP_073337461.1 or WP_073337873.1 | -
2-amino-4-hydroxy-6-hydroxymethyldihydropteridine diphosphokinase | ATP + 2 Amino 4 hydroxy 6 hydroxymethyl 7 8 dihydropteridine -> AMP + H+ + 2 Amino 4 hydroxy 6 hydroxymethyl 7 8 dihydropteridine diphosphate | cytosol | - | WP_073335922.1 | -
Dihydropteroate synthase | 4-Aminobenzoate + 2 Amino 4 hydroxy 6 hydroxymethyl 7 8 dihydropteridine diphosphate -> Dihydropteroate + Diphosphate | cytosol | 2.5.1.15 | WP_084133333.1 | -
Methylenetetrahydrofolate dehydrogenase (NADP) | 5,10-Methylenetetrahydrofolate + NADP+ <-> 5,10-Methenyltetrahydrofolate + NADPH | cytosol | 1.5.1.5 | WP_073337233.1 | -
5,10-methylenetetrahydrofolate reductase (NADH) | 2 H+ + 5,10-Methylenetetrahydrofolate + NADH -> 5-Methyltetrahydrofolate + NAD+ | cytosol | 1.5.1.20 | WP_073338928.1 | -
5,10-methylenetetrahydrofolate reductase (NADH) | H+ + 5,10-Methylenetetrahydrofolate + NADH -> 5-Methyltetrahydrofolate + NAD+ | cytosol | 1.5.1.20 | WP_073338928.1 | -
5 10 methylenetetrahydrofolatereductase  NADPH | 2 H+ + 5,10-Methylenetetrahydrofolate + NADPH -> 5-Methyltetrahydrofolate + NADP+ | cytosol | 1.5.1.20 | WP_073338928.1 or WP_073339518.1 | -
Dihydrofolate reductase | 7,8-Dihydrofolate + NADP+ <-> NADPH + Folate | cytosol | - | - | -
Folate reductase | NADPH + Folate -> 7,8-Dihydrofolate + NADP+ | cytosol | 1.5.1.3 | WP_073340640.1 | -

Genes: WP_084133333.1, WP_073340640.1, WP_073337233.1, WP_073340830.1, WP_073337461.1, WP_073337873.1, WP_073335922.1, WP_073337331.1, WP_073338928.1, WP_073339518.1

Subsystem: Folate Metabolism